Pathway: Vitamin B6 metabolism - Methanobrevibacter arboriphilus
KEGG pathway maro00750
Organism: Methanobrevibacter arboriphilus (Prokaryotes > Archaea > Methanobacteriota > Methanobrevibacter)
Genes are placed on KEGG's reference pathway by orthology. The organism may not use every step.
Only part of this genome's gene assignments is listed here.
Class: Metabolism > Metabolism of cofactors and vitamins

Reactions
- D-Ribose 5-phosphate + D-Glyceraldehyde 3-phosphate + L-Glutamine => Pyridoxal phosphate. D-Ribose 5-phosphate + D-Glyceraldehyde 3-phosphate + L-Glutamine <=> Pyridoxal phosphate + L-Glutamate + 3 H2O + Orthophosphate (R10089, EC 4.3.3.6). Catalysed by pyridoxal 5'-phosphate synthase pdxS subunit: MarbSA_02890; pyridoxal 5'-phosphate synthase pdxT subunit: MarbSA_20310.
- O-Phospho-4-hydroxy-L-threonine => 4-Hydroxy-L-threonine. O-Phospho-4-hydroxy-L-threonine + H2O <=> 4-Hydroxy-L-threonine + Orthophosphate (R05086, EC 4.2.3.1). Catalysed by threonine synthase: MarbSA_20410.

Modules complete in this genome
- Pyridoxal phosphate biosynthesis, R5P + glyceraldehyde-3P + glutamine => pyridoxal-P (M00916)
